ADP-L-glycero-beta-D-manno-heptose biosynthesis in Pontibacter oryzae

Class: Nucleotide-sugar biosynthesis. Proteins placed by automatic annotation (unreviewed entries).

Sub-pathway: ADP-L-glycero-beta-D-manno-heptose from D-glycero-beta-D-manno-heptose 7-phosphate
Step 4 of 4: ADP-glyceromanno-heptose 6-epimerase (EC 5.1.3.20). Genes: rfaD (D1627_17480, A0A399RRJ2)
  ADP-D-glycero-beta-D-manno-heptose = ADP-L-glycero-beta-D-manno-heptose [RHEA:17577]
